Organism: Planoprotostelium fungivorum. Proteins placed by automatic annotation (unreviewed entries).

Member: ribonucleoside-diphosphate reductase (EC 1.17.4.1). Genes: PROFUN_00208 (A0A2P6P0Y0)
  a 2'-deoxyribonucleoside 5'-diphosphate + [thioredoxin]-disulfide + H2O = a ribonucleoside 5'-diphosphate + [thioredoxin]-dithiol [RHEA:23252]

Pathway: DNA replication (genetic information processing) in Planoprotostelium fungivorum.
